# Two-component system - Glaciimonas sp. PAMC28666
KEGG pathway glc02020
Organism: Glaciimonas sp. PAMC28666 (Prokaryotes > Bacteria > Betaproteobacteria > Glaciimonas)
Projected from a reference pathway through KEGG orthologs, so not all of it need apply to this organism.
Class: Environmental Information Processing > Signal transduction

Two-component signal transduction systems enable bacteria to sense, respond, and adapt to changes in their environment or in their intracellular state. Each two-component system consists of a sensor protein-histidine kinase (HK) and a response regulator (RR). In the prototypical two-component pathway, the sensor HK phosphorylates its own conserved His residue in response to a signal(s) in the environment. Subsequently, the phosphoryl group of HK is transferred onto a specific Asp residue on the RR. The activated RR can then effect changes in cellular physiology, often by regulating gene expression. Two-component pathways thus often enable cells to sense and respond to stimuli by inducing changes in transcription.

Interactions and regulation (reference wiring, genes placed by orthology)
  Orthophosphate is linked to phoR (relation type not given).
  phoR activates JQN73_05170 [phoB]/JQN73_18990 [phoB]/JQN73_19060 [phoB] by phosphorylation.
  Potassium cation is linked to JQN73_00385 [envZ] (relation type not given).
  JQN73_00385 [envZ] activates ompR by phosphorylation.
  D-Glucose is linked to JQN73_21385 [rcsC]/JQN73_21395 [rcsC] (relation type not given).
  Copper is linked to JQN73_08305 [cusS]/JQN73_15465 [cusS] (relation type not given).
  JQN73_08305 [cusS]/JQN73_15465 [cusS] activates JQN73_08310 [cusR]/JQN73_15470 [cusR] by phosphorylation.
  JQN73_08310 [cusR]/JQN73_15470 [cusR] induces expression of JQN73_03750 [cusF]/JQN73_16100 [cusF], JQN73_16090 [cusB] and JQN73_16095 [cusA].
  Potassium cation activates JQN73_03845 [kdpD].
  JQN73_03845 [kdpD] activates kdpE/JQN73_02235 [kdpE] by phosphorylation.
  kdpE/JQN73_02235 [kdpE] induces expression of kdpA, kdpB and kdpC.
  JQN73_02740 [tctE]/JQN73_08765 [tctE] activates JQN73_08760 [tctD] by phosphorylation.
  JQN73_08760 [tctD] induces expression of JQN73_12815 [tctA], JQN73_12810 [tctB] and JQN73_08755 [tctC].
  JQN73_17905 [glnD] activates JQN73_00145 [glnB].
  JQN73_00145 [glnB] activates JQN73_04560 [glnL].
  JQN73_04560 [glnL] activates ntrC by phosphorylation.
  Nitrogen is linked to JQN73_04560 [glnL] and JQN73_05935 [ntrY] (relation type not given).
  JQN73_05935 [ntrY] activates JQN73_05940 [ntrX] by phosphorylation.
  JQN73_10660 [pilS] activates the complex of JQN73_10665 [pilR] + JQN73_10200 [rpoN] by phosphorylation.
  The complex of JQN73_10665 [pilR] + JQN73_10200 [rpoN] induces expression of JQN73_00985 [pilA].
  The complex of JQN73_12300 [pilJ] + JQN73_12305 [chpA] + JQN73_12295 [pilI] activates JQN73_12285 [pilG] and JQN73_12290 [pilH] by phosphorylation.
  The complex of cheA + JQN73_02245 [mcp]/JQN73_02470 [mcp]/JQN73_02510 [mcp] + JQN73_02250 [cheW]/JQN73_02475 [cheW] activates cheY and JQN73_02495 [cheB]/JQN73_12550 [cheBR] by phosphorylation.
  JQN73_02495 [cheB]/JQN73_12550 [cheBR] inhibits JQN73_02245 [mcp]/JQN73_02470 [mcp]/JQN73_02510 [mcp] by demethylation.
  JQN73_02505 [cheR]/JQN73_12550 [cheBR] activates JQN73_02245 [mcp]/JQN73_02470 [mcp]/JQN73_02510 [mcp] by methylation.
  Succinate/Fumarate is linked to JQN73_13580 [dctS] (relation type not given).
  JQN73_13580 [dctS] activates JQN73_13575 [dctR] by phosphorylation.
  JQN73_13575 [dctR] induces expression of JQN73_04395 [dctP]/JQN73_13585 [dctP], JQN73_04390 [dctQ] and JQN73_04385 [dctM].
  JQN73_03670 [algZ] activates JQN73_03665 [algR] by phosphorylation.
  JQN73_20355 [regB] activates JQN73_20350 [regA] by phosphorylation.
  JQN73_20350 [regA] induces expression of JQN73_05075 [CYC]/JQN73_14110 [CYC], petA, JQN73_11245 [CYTB], JQN73_11250 [CYC1], JQN73_00205 [cydA], cydB and cydX.
  JQN73_00575 [two-component system, sensor histidine kinase] activates JQN73_00580 [hptB] by phosphorylation.
  flgM inhibits JQN73_02255 [fliA].

Genes
  phoR (JQN73_18995): phosphate regulon sensor histidine kinase PhoR [K07636; EC 2.7.13.3]
  phoR (JQN73_19065): phosphate regulon sensor histidine kinase PhoR [K07636; EC 2.7.13.3]
  JQN73_05170: response regulator [K07657]
  JQN73_18990: winged helix-turn-helix domain-containing protein [K07657]
  JQN73_19060: response regulator [K07657]
  JQN73_04315: phosphate ABC transporter substrate-binding protein [K02040]
  pstS (JQN73_18965): phosphate ABC transporter substrate-binding protein PstS [K02040]
  JQN73_02005: phosphatase PAP2 family protein [K09474; EC 3.1.3.2]
  JQN73_00385: HAMP domain-containing protein [K07638; EC 2.7.13.3]
  ompR (JQN73_00380): two-component system response regulator OmpR [K07659]
  JQN73_03445: DegQ family serine endoprotease [K04771; EC 3.4.21.107]
  JQN73_20315: DegQ family serine endoprotease [K04771; EC 3.4.21.107]
  JQN73_15120: MdtA/MuxA family multidrug efflux RND transporter periplasmic adaptor subunit [K07799]
  JQN73_15480: efflux RND transporter periplasmic adaptor subunit [K07799]
  JQN73_15115: MdtB/MuxB family multidrug efflux RND transporter permease subunit [K07788]
  JQN73_15110: efflux RND transporter permease subunit [K07789]
  JQN73_08305: heavy metal sensor histidine kinase [K07644; EC 2.7.13.3]
  JQN73_15465: heavy metal sensor histidine kinase [K07644; EC 2.7.13.3]
  JQN73_08310: heavy metal response regulator transcription factor [K07665]
  JQN73_15470: heavy metal response regulator transcription factor [K07665]
  JQN73_03750: copper-binding protein [K07810]
  JQN73_16100: copper-binding protein [K07810]
  JQN73_16090: efflux RND transporter periplasmic adaptor subunit [K07798]
  JQN73_16095: efflux RND transporter permease subunit [K07787]
  flhD (JQN73_02230): flagellar transcriptional regulator FlhD [K02403]
  flhC (JQN73_02225): flagellar transcriptional regulator FlhC [K02402]
  JQN73_02390: flagellin FliC [K02406]
  JQN73_02255: RNA polymerase sigma factor FliA [K02405]
  motA (JQN73_02220): flagellar motor stator protein MotA [K02556]
  JQN73_03845: DUF4118 domain-containing protein [K07646; EC 2.7.13.3]
  JQN73_02235: response regulator [K07667]
  kdpE (JQN73_03840): two-component system response regulator KdpE [K07667]
  kdpA (JQN73_04085): potassium-transporting ATPase subunit KdpA [K01546]
  kdpB (JQN73_04080): potassium-transporting ATPase subunit KdpB [K01547; EC 7.2.2.6]
  kdpC (JQN73_04075): potassium-transporting ATPase subunit KdpC [K01548]
  JQN73_02740: sensor histidine kinase [K07649; EC 2.7.13.3]
  JQN73_08765: sensor histidine kinase [K07649; EC 2.7.13.3]
  JQN73_08760: response regulator [K07774]
  JQN73_12815: tripartite tricarboxylate transporter permease [K07793]
  JQN73_12810: tripartite tricarboxylate transporter TctB family protein [K07794]
  JQN73_08755: tripartite tricarboxylate transporter substrate binding protein [K07795]
  JQN73_05965: COX15/CtaA family protein [K02259; EC 1.17.99.9]
  dnaA (JQN73_08370): chromosomal replication initiator protein DnaA [K02313]
  JQN73_04400: CoA ester lyase [K01644; EC 4.1.3.34]
  JQN73_19930: CoA ester lyase [K01644; EC 4.1.3.34]
  JQN73_03670: histidine kinase [K08082; EC 2.7.13.3]
  JQN73_03665: response regulator transcription factor [K08083]
  JQN73_21990: PAS domain-containing protein [K07675; EC 2.7.13.3]
  JQN73_21385: response regulator [K07677; EC 2.7.13.3]
  JQN73_21395: response regulator [K07677; EC 2.7.13.3]
  JQN73_02575: response regulator transcription factor [K07687]
  JQN73_08450: response regulator transcription factor [K07687]
  JQN73_18950: response regulator [K07687]
  JQN73_21295: response regulator transcription factor [K07687]
  JQN73_21390: response regulator transcription factor [K07687]
  JQN73_02360: response regulator transcription factor [K07689]
  JQN73_14290: response regulator transcription factor [K07689]
  JQN73_18275: beta-lactamase [K01467; EC 3.5.2.6]
  JQN73_05695: spore coat protein U domain-containing protein [K27078]
  JQN73_05680: spore coat protein U domain-containing protein [K27078]
  JQN73_05685: molecular chaperone [K07346]
  JQN73_04000: fimbrial biogenesis outer membrane usher protein [K07347]
  JQN73_05690: fimbrial biogenesis outer membrane usher protein [K07347]
  JQN73_01705: Flp family type IVb pilin [K02651]
  JQN73_14675: hypothetical protein [K02651]
  cpaB (JQN73_01690): Flp pilus assembly protein CpaB [K02279]
  cpaB (JQN73_14665): Flp pilus assembly protein CpaB [K02279]
  JQN73_01685: type II and III secretion system protein family protein [K02280]
  JQN73_14660: pilus assembly protein N-terminal domain-containing protein [K02280]
  JQN73_01680: pilus assembly protein CpaE [K02282]
  JQN73_01675: CpaF family protein [K02283; EC 7.4.2.8]
  tadA (JQN73_14655): Flp pilus assembly complex ATPase component TadA [K02283; EC 7.4.2.8]
  JQN73_01670: type II secretion system F family protein [K12510]
  JQN73_14650: type II secretion system F family protein [K12510]
  JQN73_01665: type II secretion system F family protein [K12511]
  JQN73_14645: type II secretion system F family protein [K12511]
  JQN73_01660: tetratricopeptide repeat protein [K27079]
  JQN73_01650: hypothetical protein [K27080]
  JQN73_17905: [protein-PII] uridylyltransferase [K00990; EC 2.7.7.59]
  JQN73_00145: P-II family nitrogen regulator [K04751]
  JQN73_04560: PAS domain-containing protein [K07708; EC 2.7.13.3]
  ntrC (JQN73_04555): nitrogen regulation protein NR(I) [K07712]
  JQN73_05935: HAMP domain-containing protein [K13598; EC 2.7.13.3]
  JQN73_05940: response regulator [K13599]
  JQN73_11410: short-chain fatty acid transporter [K02106]
  JQN73_03230: acetyl-CoA C-acyltransferase family protein [K00626; EC 2.3.1.9]
  JQN73_09045: acetyl-CoA C-acetyltransferase [K00626; EC 2.3.1.9]
  JQN73_12590: acetyl-CoA acetyltransferase [K00626; EC 2.3.1.9]
  JQN73_12760: hypothetical protein [K00626; EC 2.3.1.9]
  JQN73_12765: thiolase family protein [K00626; EC 2.3.1.9]
  JQN73_16800: acetyl-CoA C-acyltransferase [K00626; EC 2.3.1.9]
  JQN73_21765: acetyl-CoA C-acyltransferase [K00626; EC 2.3.1.9]
  JQN73_02540: dicarboxylate/amino acid:cation symporter [K11103]
  JQN73_22325: C4-dicarboxylate transporter DctA [K11103]
  JQN73_10660: two-component sensor histidine kinase [K02668; EC 2.7.13.3]
  JQN73_10665: sigma-54-dependent Fis family transcriptional regulator [K02667]
  JQN73_10200: RNA polymerase factor sigma-54 [K03092]
  JQN73_00985: pilin [K02650]
  JQN73_02505: chemotaxis protein CheR [K00575; EC 2.1.1.80]
  JQN73_12550: PAS domain-containing protein [K13924; EC 2.1.1.80, 3.1.1.61]
  JQN73_02245: MCP four helix bundle domain-containing protein [K03406]
  JQN73_02470: MCP four helix bundle domain-containing protein [K03406]
  JQN73_02510: MCP four helix bundle domain-containing protein [K03406]
  JQN73_02250: chemotaxis protein CheW [K03408]
  JQN73_02475: chemotaxis protein CheW [K03408]
  cheA (JQN73_02480): chemotaxis protein CheA [K03407; EC 2.7.13.3]
  cheY (JQN73_02490): chemotaxis response regulator CheY [K03413]
  JQN73_02495: chemotaxis response regulator protein-glutamate methylesterase [K03412; EC 3.1.1.61, 3.5.1.44]
  JQN73_12300: type IV pili methyl-accepting chemotaxis transducer N-terminal domain-containing protein [K02660]
  JQN73_12295: chemotaxis protein CheW [K02659]
  JQN73_12305: Hpt domain-containing protein [K06596]
  JQN73_12285: response regulator [K02657]
  JQN73_12290: response regulator [K02658]
  JQN73_13580: PAS domain S-box protein [K11711; EC 2.7.13.3]
  JQN73_13575: response regulator transcription factor [K11712]
  JQN73_04395: TRAP transporter substrate-binding protein [K11688]
  JQN73_13585: TRAP transporter substrate-binding protein [K11688]
  JQN73_04390: TRAP transporter small permease [K11689]
  JQN73_04385: TRAP transporter large permease subunit [K11690]
  JQN73_06755: amino acid ABC transporter ATP-binding protein [K10004; EC 7.4.2.1]
  JQN73_06760: amino acid ABC transporter permease [K10002]
  JQN73_06765: amino acid ABC transporter permease [K10003]
  JQN73_06770: transporter substrate-binding domain-containing protein [K10001]
  JQN73_10340: Crp/Fnr family transcriptional regulator [K10914]
  JQN73_16625: Crp/Fnr family transcriptional regulator [K10914]
  JQN73_03220: crotonase/enoyl-CoA hydratase family protein [K13816]
  JQN73_20355: HAMP domain-containing histidine kinase [K15011; EC 2.7.13.3]
  JQN73_20350: response regulator transcription factor [K15012]
  petA (JQN73_11240): ubiquinol-cytochrome c reductase iron-sulfur subunit [K00411; EC 7.1.1.8]
  JQN73_11245: cytochrome bc complex cytochrome b subunit [K00412]
  JQN73_11250: cytochrome c1 [K00413]
  JQN73_05075: c-type cytochrome [K08738]
  JQN73_14110: c-type cytochrome [K08738]
  JQN73_00205: cytochrome ubiquinol oxidase subunit I [K00425; EC 7.1.1.7]
  cydB (JQN73_00210): cytochrome d ubiquinol oxidase subunit II [K00426; EC 7.1.1.7]
  cydX (JQN73_00215): cytochrome bd-I oxidase subunit CydX [K00424; EC 7.1.1.7]
  JQN73_07245: TolC family protein [K12340]
  JQN73_08040: TolC family outer membrane protein [K12340]
  epsE (JQN73_00710): polysaccharide export protein EpsE [K01991]
  JQN73_10475: polysaccharide biosynthesis/export family protein [K01991]
  epsE (JQN73_13785): polysaccharide export protein EpsE [K01991]
  epsE (JQN73_17555): polysaccharide export protein EpsE [K01991]
  JQN73_10480: low molecular weight phosphotyrosine protein phosphatase [K25307; EC 3.1.3.48]
  JQN73_10485: polysaccharide biosynthesis tyrosine autokinase [K16692; EC 2.7.10.3]
  wecB (JQN73_10535): UDP-N-acetylglucosamine 2-epimerase (non-hydrolyzing) [K01791; EC 5.1.3.14]
  wecB (JQN73_12410): UDP-N-acetylglucosamine 2-epimerase (non-hydrolyzing) [K01791; EC 5.1.3.14]
  JQN73_13810: glycoside hydrolase family 5 protein [K01179; EC 3.2.1.4]
  JQN73_17585: glycoside hydrolase family 5 protein [K01179; EC 3.2.1.4]
  JQN73_00575: response regulator [K20974; EC 2.7.13.3]
  JQN73_00580: Hpt domain-containing protein [K20976]
  flgM (JQN73_02285): flagellar biosynthesis anti-sigma factor FlgM [K02398]

Compounds on the reference map, across all species
Oxygen; Orthophosphate; L-Glutamate; D-Glucose; Manganese; Oxaloacetate; Zinc cation; Succinate; L-Aspartate; L-Glutamine; Copper; Nitrite; D-Glucose 6-phosphate; Fumarate; (S)-Malate; Citrate; Acetoacetate; CO; Potassium cation; Nitrate; Hydrogen; Nickel; Magnesium cation; Ubiquinone; Nitric oxide; L-Noradrenaline; Nitrogen; L-Adrenaline; Menaquinone; L-Fucose; Trimethylamine N-oxide; Bacitracin; Tetrathionate; (3R)-3-Hydroxydodecanoyl-[acyl-carrier protein]; 2-Demethylmenaquinone; Fe-enterobactin; Vancomycin; Lead; Polymyxin B; N-(3-(S)-Hydroxybutyryl)homoserine lactone; 3-Hydroxy-palmitic acid methyl ester; Ramoplanin A2; Colistin sulfate; Fe3+; AI-2; 3',5'-Cyclic diGMP; CAI-1; 12-Methyltetradecanoic acid; cis-11-Methyl-2-dodecenoic acid; AIP-1; CSP; AIP-2; AIP-3; AIP-4; AgrD1 peptide

Related pathways
  Oxidative phosphorylation; Peptidoglycan biosynthesis; Nitrogen metabolism; Bacterial chemotaxis; Flagellar assembly; Bacterial secretion system
